One subsystem of EMBL GEMs Mycobacterium kyorinense KUM060204T, a genome-scale metabolic model of Mycobacterium kyorinense KUM060204T: 121 reactions and 105 genes.
The model file names no subsystems; reactions are grouped by the subsystem or pathway that their identifiers have in BiGG, VMH, KEGG or MetaCyc, so a group may be only a fragment of its pathway.

1. 4-aminobenzoate synthase, EC 4.1.3.38
   4-amino-4-deoxychorismate → 4-Aminobenzoate + H+ + Pyruvate  (cytosol)
   Genes: WP_045380016.1 or WP_081968049.1

2. Dihydropteroate synthase, EC 2.5.1.15
   4-Aminobenzoate + 6-hydroxymethyl-dihydropterin pyrophosphate → Dihydropteroate + Diphosphate  (cytosol)
   Genes: WP_045382897.1 or WP_045385346.1

3. Dihydrofolate synthase, EC 6.3.2.17
   ATP + Dihydropteroate + L-Glutamate → ADP + 7,8-Dihydrofolate + H+ + Phosphate  (cytosol)
   Genes: WP_045374519.1

4. Dihydrofolate reductase, EC 1.5.1.3
   7,8-Dihydrofolate + H+ + NADPH ⇌ NADP+ + 5,6,7,8-Tetrahydrofolate  (cytosol)
   Genes: WP_081968104.1

5. 1-deoxy-D-xylulose 5-phosphate synthase, EC 2.2.1.7
   Glyceraldehyde 3-phosphate + H+ + Pyruvate → CO2 + 1-deoxy-D-xylulose 5-phosphate  (cytosol)
   Genes: WP_045381981.1

6. 1-deoxy-D-xylulose reductoisomerase, EC 1.1.1.267
   1-deoxy-D-xylulose 5-phosphate + H+ + NADPH → 2-C-methyl-D-erythritol 4-phosphate + NADP+  (cytosol)
   Genes: WP_081968082.1

7. 2-C-methyl-D-erythritol 4-phosphate cytidylyltransferase, EC 2.7.7.60
   2-C-methyl-D-erythritol 4-phosphate + CTP + H+ → 4-(cytidine 5'-diphospho)-2-C-methyl-D-erythritol + Diphosphate  (cytosol)
   Genes: WP_081968257.1

8. 4-(cytidine 5'-diphospho)-2-C-methyl-D-erythritol kinase, EC 2.7.1.148
   4-(cytidine 5'-diphospho)-2-C-methyl-D-erythritol + ATP → 2-phospho-4-(cytidine 5'-diphospho)-2-C-methyl-D-erythritol + ADP + H+  (cytosol)
   Genes: WP_045375137.1

9. 2-C-methyl-D-erythritol 2,4-cyclodiphosphate synthase, EC 4.6.1.12
   2-phospho-4-(cytidine 5'-diphospho)-2-C-methyl-D-erythritol → 2-C-methyl-D-erythritol 2,4-cyclodiphosphate + CMP  (cytosol)
   Genes: WP_045382878.1

10. 2C-methyl-D-erythritol 2,4 cyclodiphosphate dehydratase
   2-C-methyl-D-erythritol 2,4-cyclodiphosphate + NADH → 1-hydroxy-2-methyl-2-(E)-butenyl 4-diphosphate + H2O + NAD+  (cytosol)
   Genes: WP_045376951.1

11. 1-hydroxy-2-methyl-2-(E)-butenyl 4-diphosphate reductase (dmpp), EC 1.17.1.2
   H+ + 1-hydroxy-2-methyl-2-(E)-butenyl 4-diphosphate + NADH → Dimethylallyl diphosphate + H2O + NAD+  (cytosol)
   Genes: WP_045382219.1 or WP_045383073.1

12. Dimethylallyltranstransferase, EC 2.5.1.1
   Dimethylallyl diphosphate + Isopentenyl diphosphate → Geranyl diphosphate + Diphosphate  (cytosol)
   Genes: WP_045376639.1 or WP_045382935.1 or WP_081968284.1

13. Geranyltranstransferase, EC 2.5.1.10
   Geranyl diphosphate + Isopentenyl diphosphate → Farnesyl diphosphate + Diphosphate  (cytosol)
   Genes: WP_045376639.1 or WP_045377775.1 or WP_045382935.1 or WP_045383353.1 or WP_081968284.1

14. Octaprenyl pyrophosphate synthase, EC 2.5.1.90
   Farnesyl diphosphate + 5 Isopentenyl diphosphate → All-trans-Octaprenyl diphosphate + 5 Diphosphate  (cytosol)
   Genes: WP_045376639.1 or WP_045382935.1

15. 1,4-dihydroxy-2-naphthoate octaprenyltransferase
   1,4-Dihydroxy-2-naphthoate + All-trans-Octaprenyl diphosphate → 2-Demethylmenaquinone 8 + CO2 + H+ + Diphosphate  (cytosol)
   Genes: WP_045383866.1

16. S-adenosylmethione:2-demethylmenaquinone methyltransferase
   2-Demethylmenaquinone 8 + S-Adenosyl-L-methionine → S-Adenosyl-L-homocysteine + H+ + Menaquinone 8  (cytosol)
   Genes: WP_045385234.1 or WP_045385652.1

17. 1,4-dihydroxy-2-naphthoate octaprenyltransferase, EC 2.5.1.74
   1,4-Dihydroxy-2-naphthoate + H+ + All-trans-Octaprenyl diphosphate → 2-Demethylmenaquinol 8 + CO2 + Diphosphate  (cytosol)
   Genes: WP_045375899.1

18. S-adenosylmethione:2-demthylmenaquinole methyltransferase (menaquinone 8), EC 2.1.1.163
   2-Demethylmenaquinol 8 + S-Adenosyl-L-methionine → S-Adenosyl-L-homocysteine + H+ + Menaquinol 8  (cytosol)
   Genes: WP_045374684.1 or WP_045381590.1 or WP_045385234.1

19. Isopentenyl-diphosphate D-isomerase, EC 5.3.3.2
   Isopentenyl diphosphate ⇌ Dimethylallyl diphosphate  (cytosol)
   Genes: WP_045383376.1

20. 1-hydroxy-2-methyl-2-(E)-butenyl 4-diphosphate reductase (ipdp), EC 1.17.1.2
   H+ + 1-hydroxy-2-methyl-2-(E)-butenyl 4-diphosphate + NADH → H2O + Isopentenyl diphosphate + NAD+  (cytosol)
   Genes: WP_045382219.1 or WP_045383073.1

21. Pyridoxine 5'-phosphate synthase
   1-deoxy-D-xylulose 5-phosphate + NAD+ + O-Phospho-4-hydroxy-L-threonine → CO2 + H+ + 2 H2O + NADH + Pyridoxine 5'-phosphate + Phosphate  (cytosol)

22. Pyridoxine 5'-phosphate oxidase, EC 1.4.3.5
   O2 + Pyridoxine 5'-phosphate → Hydrogen peroxide + Pyridoxal 5'-phosphate  (cytosol)
   Genes: WP_045374783.1

23. D-alanine transaminase
   D-Alanine + Pyridoxal 5'-phosphate → Pyridoxamine 5'-phosphate + Pyruvate  (cytosol)
   Genes: WP_045375562.1 or WP_045377793.1 or (WP_045375562.1 and WP_045377793.1)

24. Hypothetical enyme, EC 3.1.3.74
   H2O + Pyridoxamine 5'-phosphate → Phosphate + Pyridoxamine  (cytosol)

25. Pyridoxamine 5'-phosphate oxidase, EC 1.4.3.5
   H2O + O2 + Pyridoxamine 5'-phosphate → Hydrogen peroxide + Ammonium + Pyridoxal 5'-phosphate  (cytosol)
   Genes: WP_045374783.1

26. Alanine transaminase
   L-Alanine + Pyridoxal 5'-phosphate → Pyridoxamine 5'-phosphate + Pyruvate  (cytosol)
   Genes: WP_045375562.1 or WP_045377793.1 or (WP_045375562.1 and WP_045377793.1)

27. Pyridoxal 5-phosphate phosphatase, EC 3.1.3.74
   H2O + Pyridoxal 5'-phosphate → Phosphate + Pyridoxal  (cytosol)
   Genes: WP_045382140.1

28. Pyridoxal kinase, EC 2.7.1.35
   ATP + Pyridoxal → ADP + H+ + Pyridoxal 5'-phosphate  (cytosol)

29. Pyridoxine 5-phosphate phosphatase, EC 3.1.3.74
   H2O + Pyridoxine 5'-phosphate → Phosphate + Pyridoxine  (cytosol)
   Genes: WP_045382140.1

30. Thiazole phosphate synthesis
   ATP + L-Cysteine + 1-deoxy-D-xylulose 5-phosphate + L-Tyrosine → 4-Methyl-5-(2-phosphoethyl)-thiazole + L-Alanine + AMP + CO2 + H+ + H2O + Diphosphate + 4-Hydroxy-benzyl alcohol  (cytosol)
   Genes: WP_045373917.1 or WP_045373927.1

31. Thiamine-phosphate diphosphorylase, EC 2.5.1.3
   2-Methyl-4-amino-5-hydroxymethylpyrimidine diphosphate + 4-Methyl-5-(2-phosphoethyl)-thiazole + H+ → Diphosphate + Thiamin monophosphate  (cytosol)
   Genes: WP_045373931.1

32. Thiamine-phosphate kinase, EC 2.7.4.16
   ATP + Thiamin monophosphate → ADP + Thiamine diphosphate  (cytosol)
   Genes: WP_045381073.1

33. 2-oxoglutarate decarboxylase, EC 4.1.1.71
   2-Oxoglutarate + H+ + Thiamine diphosphate → CO2 + Succinate semialdehyde-thiamin diphosphate anion  (cytosol)
   Genes: WP_045376660.1

34. 2-succinyl-6-hydroxy-2,4-cyclohexadiene 1-carboxylate synthase
   Isochorismate + Succinate semialdehyde-thiamin diphosphate anion → 2-Succinyl-6-hydroxy-2,4-cyclohexadiene-1-carboxylate + Pyruvate + Thiamine diphosphate  (cytosol)
   Genes: WP_045376660.1

35. O-succinylbenzoate-CoA synthase, EC 4.2.1.113
   2-Succinyl-6-hydroxy-2,4-cyclohexadiene-1-carboxylate → H2O + O-Succinylbenzoate  (cytosol)
   Genes: WP_045384968.1

36. O-succinylbenzoate-CoA ligase, EC 6.2.1.26
   ATP + CoA + O-Succinylbenzoate → AMP + Diphosphate + O-Succinylbenzoyl-CoA  (cytosol)
   Genes: WP_045377624.1 or WP_081968363.1

37. Naphthoate synthase, EC 4.1.3.36
   O-Succinylbenzoyl-CoA → CoA + 1,4-Dihydroxy-2-naphthoate  (cytosol)
   Genes: WP_045384983.1

38. Aspartate 1-decarboxylase, EC 4.1.1.15
   L-Aspartate + H+ → Beta-Alanine + CO2  (cytosol)
   Genes: WP_045382901.1

39. Pantothenate synthase, EC 6.3.2.1
   Beta-Alanine + ATP + (R)-Pantoate → AMP + H+ + (R)-Pantothenate + Diphosphate  (cytosol)
   Genes: WP_045382826.1

40. Pantothenate kinase, EC 2.7.1.33
   ATP + (R)-Pantothenate → D-4'-Phosphopantothenate + ADP + H+  (cytosol)
   Genes: WP_045377787.1 or WP_045382829.1

41. Phosphopantothenate-cysteine ligase, EC 6.3.2.5
   D-4'-Phosphopantothenate + CTP + L-Cysteine → N-((R)-4-Phosphopantothenoyl)-L-cysteine + CMP + H+ + Diphosphate  (cytosol)
   Genes: WP_045376400.1

42. Phosphopantothenoylcysteine decarboxylase, EC 4.1.1.36
   N-((R)-4-Phosphopantothenoyl)-L-cysteine + H+ → CO2 + Pantetheine 4'-phosphate  (cytosol)
   Genes: WP_045376400.1

43. Pantetheine-phosphate adenylyltransferase, EC 2.7.7.3
   ATP + H+ + Pantetheine 4'-phosphate → Dephospho-CoA + Diphosphate  (cytosol)
   Genes: WP_045380969.1

44. Dephospho-CoA kinase, EC 2.7.1.24
   ATP + Dephospho-CoA → ADP + CoA + H+  (cytosol)
   Genes: WP_045383250.1

45. L-aspartate oxidase, EC 1.5.99
   L-Aspartate + Fumarate → H+ + Iminoaspartate + Succinate  (cytosol)
   Genes: WP_045379260.1

46. Quinolinate synthase, EC 2.5.1.72
   Dihydroxyacetone phosphate + Iminoaspartate → 2 H2O + Phosphate + Quinolinate  (cytosol)
   Genes: WP_045379262.1

47. Nicotinate-nucleotide diphosphorylase (carboxylating), EC 2.4.2.19
   2 H+ + 5-Phospho-alpha-D-ribose 1-diphosphate + Quinolinate → CO2 + Nicotinate D-ribonucleotide + Diphosphate  (cytosol)
   Genes: WP_045379392.1

48. Biotin synthase (ala-L producing)
   L-Cysteine + Dethiobiotin → L-Alanine + Biotin + 2 H+  (cytosol)
   Genes: WP_045379273.1

49. Biotin synthase, EC 2.8.1.6
   Dethiobiotin + 2 Sulfur ⇌ Biotin + Hydrogen sulfide  (cytosol)
   Genes: WP_045379273.1

50. Cobinamide adenyltransferase, EC 2.5.1.17
   ATP + Cobinamide + H+ ⇌ Adenosyl cobinamide + Inorganic triphosphate  (cytosol)
   Genes: WP_045382434.1

51. Cob(I)alamin adenosyltransferase, EC 2.5.1.17
   ATP + Cob(I)alamin + H+ ⇌ Adenosylcobalamin + Inorganic triphosphate  (cytosol)
   Genes: WP_045382434.1

52. Cobinamide adenyltransferase
   ATP + Cobinamide + H2O → Adenosyl cobinamide + Phosphate + Diphosphate  (cytosol)

53. Cob(I)alamin adenosyltransferase, EC 2.5.1.17
   ATP + Cob(I)alamin + H2O → Adenosylcobalamin + Phosphate + Diphosphate  (cytosol)

54. Cyclic pyranopterin monophosphate synthase, EC 4.1.99.18
   GTP + H2O → Cyclic pyranopterin monophosphate + Diphosphate  (cytosol)
   Genes: (WP_045384080.1 and WP_081968381.1) or (WP_045385491.1 and WP_081968381.1)

55. Molybdopterin synthase
   Cyclic pyranopterin monophosphate + Cu2+ + 2 MoaD Protein with thiocarboxylate → 5 H+ + 2 MoaD Protein with carboxylate + Molybdopterin  (cytosol)

56. Molybdopterin synthase sulfurylase
   ATP + H+ + MoaD Protein with carboxylate → MoaD Protein with bound AMP + Diphosphate  (cytosol)

57. MoaD sulfuration (nadh, assumed)
   IscS with bound sulfur + MoaD Protein with bound AMP + NADH → AMP + IscS sulfur acceptor protein + MoaD Protein with thiocarboxylate + NAD+  (cytosol)

58. ISC Cysteine desulfuration
   L-Cysteine + IscS sulfur acceptor protein → L-Alanine + IscS with bound sulfur  (cytosol)
   Genes: WP_045383688.1

59. Molybdopterin adenylyltransferase, EC 2.7.7.75
   ATP + H+ + Molybdopterin → Adenylated molybdopterin + Diphosphate  (cytosol)
   Genes: WP_045385503.1

60. Bis-molybdenum cofactor synthase
   Molybdenum cofactor + Adenylated molybdopterin → AMP + Bis-molybdenum cofactor + Cu2+  (cytosol)
   Genes: WP_045373783.1

61. Bis-molybdopterin guanine dinucleotide synthase (single GDP)
   Bis-molybdenum cofactor + GTP + H+ → Bis-molybdopterin mono-guanine dinucleotide + Diphosphate  (cytosol)
   Genes: WP_081967986.1

62. Bis-molybdopterin guanine dinucleotide synthase
   Bis-molybdopterin mono-guanine dinucleotide + GTP + H+ → Bis-molybdopterin guanine dinucleotide + Diphosphate  (cytosol)
   Genes: WP_081967986.1

63. Molybdenum cofactor synthase
   2 H+ + Molybdate + Adenylated molybdopterin → AMP + Cu2+ + H2O + Molybdenum cofactor  (cytosol)
   Genes: WP_045373783.1

64. 3,4-Dihydroxy-2-butanone-4-phosphate synthase, EC 4.1.99.12
   D-Ribulose 5-phosphate → 3,4-dihydroxy-2-butanone 4-phosphate + Formate + H+  (cytosol)

65. Riboflavin synthase, EC 2.5.1.78
   4-(1-D-Ribitylamino)-5-aminouracil + 3,4-dihydroxy-2-butanone 4-phosphate → 6,7-Dimethyl-8-(1-D-ribityl)lumazine + 2 H2O + Phosphate  (cytosol)
   Genes: WP_045377640.1 and WP_045377646.1

66. Riboflavin synthase, EC 2.5.1.9
   2 6,7-Dimethyl-8-(1-D-ribityl)lumazine → 4-(1-D-Ribitylamino)-5-aminouracil + Riboflavin  (cytosol)
   Genes: WP_045377640.1 and WP_045377646.1

67. Riboflavin kinase, EC 2.7.1.26
   ATP + Riboflavin → ADP + FMN + H+  (cytosol)
   Genes: WP_045383079.1

68. FMN adenylyltransferase, EC 2.7.7.2
   ATP + FMN + H+ → FAD + Diphosphate  (cytosol)
   Genes: WP_045383079.1

69. FMN reductase, EC 1.5.1.42
   FMN + H+ + NADH → Reduced FMN + NAD+  (cytosol)
   Genes: WP_045380599.1

70. Erythrose 4-phosphate dehydrogenase, EC 1.2.1.72
   D-Erythrose 4-phosphate + H2O + NAD+ ⇌ 4-Phospho-D-erythronate + 2 H+ + NADH  (cytosol)

71. Erythronate 4-phosphate (4per) dehydrogenase, EC 1.1.1.290
   4-Phospho-D-erythronate + NAD+ ⇌ H+ + NADH + 2-Oxo-3-hydroxy-4-phosphobutanoate  (cytosol)

72. O-Phospho-4-hydroxy-L-threonine:2-oxoglutarate aminotransferase, EC 2.6.1.52
   L-Glutamate + 2-Oxo-3-hydroxy-4-phosphobutanoate ⇌ 2-Oxoglutarate + O-Phospho-4-hydroxy-L-threonine  (cytosol)
   Genes: WP_045374771.1

73. 4-Hydroxy-L-threonine synthase, EC 4.2.3.1
   H2O + O-Phospho-4-hydroxy-L-threonine → 4-Hydroxy-L-threonine + Phosphate  (cytosol)
   Genes: WP_045380076.1

74. 4-Hydroxy-L-threonine kinase, EC 2.7.1
   4-Hydroxy-L-threonine + ATP → ADP + H+ + O-Phospho-4-hydroxy-L-threonine  (cytosol)

75. FAD reductase, EC 1.5.1.45
   FAD + H+ + NADH → FADH2 + NAD+  (cytosol)
   Genes: WP_045384141.1

76. GDP diphosphokinase, EC 2.7.6.5
   ATP + GDP → AMP + H+ + Guanosine 3',5'-bis(diphosphate)  (cytosol)

77. Guanosine-3',5'-bis(diphosphate) 3'-diphosphatase, EC 3.1.7.2
   H2O + Guanosine 3',5'-bis(diphosphate) → GDP + Diphosphate  (cytosol)
   Genes: WP_045375119.1

78. Gamma-glutamylcysteine synthetase, EC 6.3.2.2
   ATP + L-Cysteine + L-Glutamate → ADP + Gamma-L-Glutamyl-L-cysteine + H+ + Phosphate  (cytosol)
   Genes: WP_045375990.1

79. Glutathione synthetase, EC 6.3.2.3
   ATP + Gamma-L-Glutamyl-L-cysteine + Glycine → ADP + Reduced glutathione + H+ + Phosphate  (cytosol)

80. Glutathione oxidoreductase, EC 1.8.1.7
   Oxidized glutathione + H+ + NADPH ⇌ 2 Reduced glutathione + NADP+  (cytosol)
   Genes: WP_045379505.1 or WP_045382447.1

81. GTP cyclohydrolase I, EC 3.5.4.16
   GTP + H2O → 2-Amino-4-hydroxy-6-(erythro-1,2,3-trihydroxypropyl)dihydropteridine triphosphate + Formate + H+  (cytosol)
   Genes: WP_045382895.1

82. Dihydroneopterin triphosphate pyrophosphatase, EC 3.6.1.67
   2-Amino-4-hydroxy-6-(erythro-1,2,3-trihydroxypropyl)dihydropteridine triphosphate + H2O → Dihydroneopterin monophosphate + H+ + Diphosphate  (cytosol)
   Genes: WP_045373394.1 or WP_045383576.1

83. Dihydroneopterin monophosphate dephosphorylase, EC 3.6.1.-
   Dihydroneopterin monophosphate + H2O → Dihydroneopterin + Phosphate  (cytosol)
   Genes: WP_045383576.1 or WP_045384735.1

84. Dihydroneopterin aldolase reversible, EC 4.1.2.25
   Dihydroneopterin ⇌ 6-hydroxymethyl dihydropterin + Glycolaldehyde  (cytosol)
   Genes: WP_045382813.1

85. 6-hydroxymethyl-dihydropterin pyrophosphokinase, EC 2.7.6.3
   6-hydroxymethyl dihydropterin + ATP → 6-hydroxymethyl-dihydropterin pyrophosphate + AMP + H+  (cytosol)

86. GTP cyclohydrolase II (25drapp), EC 3.5.4.25
   GTP + 3 H2O → 2,5-Diamino-6-(ribosylamino)-4-(3H)-pyrimidinone 5'-phosphate + Formate + 2 H+ + Diphosphate  (cytosol)

87. Diaminohydroxyphosphoribosylaminopryrimidine deaminase (25drapp), EC 3.5.4.26
   2,5-Diamino-6-(ribosylamino)-4-(3H)-pyrimidinone 5'-phosphate + H+ + H2O → 5-Amino-6-(5'-phosphoribosylamino)uracil + Ammonium  (cytosol)
   Genes: WP_045377655.1

88. 5-amino-6-(5-phosphoribosylamino)uracil reductase, EC 1.1.1.193
   5-Amino-6-(5'-phosphoribosylamino)uracil + H+ + NADPH → 5-Amino-6-(5'-phosphoribitylamino)uracil + NADP+  (cytosol)
   Genes: WP_045381946.1

89. Pyrimidine phosphatase, EC 3.1.3.-
   5-Amino-6-(5'-phosphoribitylamino)uracil + H2O → 4-(1-D-Ribitylamino)-5-aminouracil + Phosphate  (cytosol)

90. GTP diphosphokinase, EC 2.7.6.5
   ATP + GTP → AMP + Guanosine 3'-diphosphate 5'-triphosphate + H+  (cytosol)
   Genes: WP_045373713.1 or WP_045382016.1

91. Guanosine 3'-diphosphate 5'-triphosphate 3'-diphosphatase, EC 3.1.7.2
   Guanosine 3'-diphosphate 5'-triphosphate + H2O → GTP + Diphosphate  (cytosol)
   Genes: WP_045375119.1

92. Hydroxymethylpyrimidine kinase (ATP), EC 2.7.1.49
   4-Amino-5-hydroxymethyl-2-methylpyrimidine + ATP → 4-Amino-2-methyl-5-phosphomethylpyrimidine + ADP + H+  (cytosol)
   Genes: WP_045373849.1

93. Phosphomethylpyrimidine kinase, EC 2.7.4.7
   4-Amino-2-methyl-5-phosphomethylpyrimidine + ATP → 2-Methyl-4-amino-5-hydroxymethylpyrimidine diphosphate + ADP  (cytosol)
   Genes: WP_045373849.1

94. Isochorismate synthase, EC 5.4.4.2
   Chorismate ⇌ Isochorismate  (cytosol)
   Genes: WP_045383566.1

95. Isochorismatase, EC 3.3.2.1
   H2O + Isochorismate → 2,3-Dihydro-2,3-dihydroxybenzoate + Pyruvate  (cytosol)

96. 2,3-dihydro-2,3-dihydroxybenzoate dehydrogenase, EC 1.3.1.28
   2,3-Dihydro-2,3-dihydroxybenzoate + NAD+ ⇌ 2,3-Dihydroxybenzoate + H+ + NADH  (cytosol)
   Genes: WP_045376988.1 or WP_045383433.1

97. 2,3-dihydroxybenzoate adenylate synthase, EC 2.7.7.58
   2,3-Dihydroxybenzoate + ATP + H+ → (2,3-Dihydroxybenzoyl)adenylate + Diphosphate  (cytosol)
   Genes: WP_045373547.1

98. Enterochelin synthase
   3 (2,3-Dihydroxybenzoyl)adenylate + 3 L-seryl-AMP → 6 AMP + Enterochelin + 9 H+  (cytosol)
   Genes: WP_045383569.1

99. 3-methyl-2-oxobutanoate hydroxymethyltransferase, EC 2.1.2.11
   3-Methyl-2-oxobutanoate + H2O + 5,10-Methylenetetrahydrofolate → 2-Dehydropantoate + 5,6,7,8-Tetrahydrofolate  (cytosol)
   Genes: WP_045378152.1

100. 2-dehydropantoate 2-reductase, EC 1.1.1.169
   2-Dehydropantoate + H+ + NADPH → NADP+ + (R)-Pantoate  (cytosol)
   Genes: WP_081968223.1

101. NAD diphosphatase, EC 3.6.1.9
   H2O + NAD+ → AMP + 2 H+ + NMN  (cytosol)
   Genes: WP_045383700.1 or WP_045384871.1

102. NMN nucleosidase, EC 3.2.2.14
   H2O + NMN → H+ + Nicotinamide + Alpha-D-Ribose 5-phosphate  (cytosol)

103. Nicotinamidase, EC 3.5.1.19
   H2O + Nicotinamide → Nicotinate + Ammonium  (cytosol)
   Genes: WP_045374588.1 or WP_045376469.1 or WP_045378484.1

104. Nicotinic acid mononucleotide pyrophosphorylase, EC 6.3.4.21
   ATP + H2O + Nicotinate + 5-Phospho-alpha-D-ribose 1-diphosphate → ADP + Nicotinate D-ribonucleotide + Phosphate + Diphosphate  (cytosol)
   Genes: WP_045383945.1

105. NAD kinase, EC 2.7.1.23
   ATP + NAD+ → ADP + H+ + NADP+  (cytosol)
   Genes: WP_045378746.1

106. Ribosylnicotinamide kinase, EC 2.7.1.22
   ATP + N Ribosylnicotinamide C11H15N2O5 → ADP + H+ + NMN  (cytosol)
   Genes: WP_052425555.1

107. (L-seryl)adenylate synthase
   ATP + H+ + L-Serine ⇌ Diphosphate + L-seryl-AMP  (cytosol)
   Genes: WP_045383991.1

108. Coproporphyrinogen oxidase (O2 required), EC 1.3.3.3
   Coproporphyrinogen III + 2 H+ + O2 → 2 CO2 + 2 H2O + Protoporphyrinogen IX  (cytosol)
   Genes: WP_045379156.1

109. Protoporphyrinogen oxidase (aerobic), EC 1.3.3.4
   1.5 O2 + Protoporphyrinogen IX → 3 H2O + Protoporphyrin  (cytosol)
   Genes: WP_045381964.1

110. Ferrochelatase, EC 4.99.1.1
   Fe2+ + Protoporphyrin → 2 H+ + Protoheme  (cytosol)
   Genes: WP_045375351.1

111. Glutamate-1-semialdehyde aminotransferase, EC 5.4.3.8
   L-Glutamate 1-semialdehyde ⇌ 5-Amino-4-oxopentanoate  (cytosol)
   Genes: WP_045383844.1

112. Porphobilinogen synthase, EC 4.2.1.24
   2 5-Amino-4-oxopentanoate → H+ + 2 H2O + Porphobilinogen  (cytosol)
   Genes: WP_045383811.1

113. Hydroxymethylbilane synthase, EC 4.3.1.8
   H2O + 4 Porphobilinogen → Hydroxymethylbilane + 4 Ammonium  (cytosol)
   Genes: WP_045383893.1

114. Uroporphyrinogen-III synthase, EC 4.2.1.75
   Hydroxymethylbilane → H2O + Uroporphyrinogen III  (cytosol)
   Genes: WP_057003074.1

115. Uroporphyrinogen methyltransferase, EC 2.1.1.107
   2 S-Adenosyl-L-methionine + Uroporphyrinogen III → 2 S-Adenosyl-L-homocysteine + Dihydrosirohydrochlorin + H+  (cytosol)
   Genes: WP_045382428.1

116. Sirohydrochlorin dehydrogenase (NAD), EC 1.3.1.76
   Dihydrosirohydrochlorin + NAD+ → H+ + NADH + Sirohydrochlorin  (cytosol)
   Genes: WP_045382428.1

117. Sirohydrochlorin ferrochelatase, EC 4.99.1.4
   Fe2+ + Sirohydrochlorin → 3 H+ + Siroheme  (cytosol)
   Genes: WP_045382428.1

118. SHCHD3
   Dihydrosirohydrochlorin + NAD+ → H+ + NADH + Sirohydrochlorin 2  (cytosol)
   Genes: WP_045382428.1

119. Uroporphyrinogen decarboxylase (uroporphyrinogen III), EC 4.1.1.37
   4 H+ + Uroporphyrinogen III → 4 CO2 + Coproporphyrinogen III  (cytosol)
   Genes: WP_081968227.1

120. Glutamyl-tRNA reductase, EC 1.2.1.70
   L-Glutamyl-tRNA(Glu) + H+ + NADPH → L-Glutamate 1-semialdehyde + NADP+ + TRNA (Glu)  (cytosol)
   Genes: WP_045383805.1

121. Glutamyl-tRNA synthetase, EC 6.1.1.24
   ATP + L-Glutamate + TRNA (Glu) → AMP + L-Glutamyl-tRNA(Glu) + Diphosphate  (cytosol)

Genes: WP_045380076.1, WP_045380016.1, WP_081968049.1, WP_045375562.1, WP_045377793.1, WP_045374684.1, WP_045381590.1, WP_045385234.1, WP_045385652.1, WP_045381946.1, WP_045382901.1, WP_045379260.1, WP_045373783.1, WP_081967986.1, WP_045379273.1, WP_045382434.1, WP_045375137.1, WP_045384080.1, WP_081968381.1, WP_045385491.1, WP_045379156.1, WP_045376988.1, WP_045383433.1, WP_045373547.1, WP_081968104.1, WP_045374519.1, WP_045383866.1, WP_045375899.1, WP_045382813.1, WP_045377655.1, WP_045382897.1, WP_045385346.1, WP_045376639.1, WP_045382935.1, WP_081968284.1, WP_045382219.1, WP_045383073.1, WP_045383576.1, WP_045384735.1, WP_045373394.1, WP_045383250.1, WP_081968223.1, WP_081968082.1, WP_045381981.1, WP_045383569.1, WP_045384141.1, WP_045375351.1, WP_045383079.1, WP_045380599.1, WP_045383844.1, WP_045375119.1, WP_045375990.1, WP_045383805.1, WP_045377775.1, WP_045383353.1, WP_045379505.1, WP_045382447.1, WP_045382895.1, WP_045373713.1, WP_045382016.1, WP_045383893.1, WP_045373849.1, WP_045383566.1, WP_045383688.1, WP_045383376.1, WP_045376951.1, WP_045382878.1, WP_081968257.1, WP_045378152.1, WP_045385503.1, WP_045383700.1, WP_045384871.1, WP_045378746.1, WP_045383945.1, WP_045374588.1, WP_045376469.1, WP_045378484.1, WP_045379392.1, WP_045384983.1, WP_045374771.1, WP_045376660.1, WP_045382826.1, WP_045374783.1, WP_045382140.1, WP_045377787.1, WP_045382829.1, WP_045383811.1, WP_045376400.1, WP_045381964.1, WP_045380969.1, WP_045379262.1, WP_045377640.1, WP_045377646.1, WP_052425555.1, WP_045383991.1, WP_045382428.1, WP_045377624.1, WP_081968363.1, WP_045384968.1, WP_045373917.1, WP_045373927.1, WP_045381073.1, WP_045373931.1, WP_057003074.1, WP_081968227.1

Subsystem: Cofactor and Prosthetic Group Biosynthesis